MapMan bin: Phytohormone action > signalling peptides > NCRP (non-cysteine-rich-peptide) category > GLV/RGF/CLEL-peptide activity
Species: Arabidopsis thaliana
Database: MapMan bin assignment (PLAZA 5.0)
Identifier: 11.10.1.8
Parent bin: Phytohormone action > signalling peptides > NCRP (non-cysteine-rich-peptide) category
Child terms with annotated genes: Phytohormone action > signalling peptides > NCRP (non-cysteine-rich-peptide) category > GLV/RGF/CLEL-peptide activity > RGF-precursor polypeptide (12); Phytohormone action > signalling peptides > NCRP (non-cysteine-rich-peptide) category > GLV/RGF/CLEL-peptide activity > RGF-peptide receptor (RGFR) (5)

Phytohormone action > signalling peptides > NCRP (non-cysteine-rich-peptide) category > GLV/RGF/CLEL-peptide activity > RGF-precursor polypeptide (12):
AT3G02242 AT3G02245 AT3G60650 AT5G15725 RGF1 RGF2 RGF3 RGF4 RGF6 RGF7 RGF8 RGF9

Phytohormone action > signalling peptides > NCRP (non-cysteine-rich-peptide) category > GLV/RGF/CLEL-peptide activity > RGF-peptide receptor (RGFR) (5):
AT4G26540, AT1G34110, AT5G56040, AT3G24240, AT5G48940
